Prr5
Organism: Rattus norvegicus (translated from human by orthology)
Evidence: text mining, prediction, high-throughput screens or automatic expansion of pathway diagrams; not curated as such by hand
Identifier: Q5FVG6
Protein name: Proline-rich protein 5

Text-mined or predicted regulation:
1. Transcription factors without a cited paper, each regulates transcription of Prr5: A0A8I5ZMQ8, A6IHU9, Egr1, Esr1, Foxa1, Foxp1, Mitf, Spi1, Tfap2c [PAZAR, DoRothEA confidence D]; A0A8I6AMA1 [ARACNe-GTEx, HOCOMOCO, ReMap, DoRothEA confidence B]; A0A8I6GBK7, A6K4S7, Adnp, Bhlhe40, Fli1, Hsf1, Klf5, Maz, Mynn, Nr2f1, Runx1, Smad1, Usf2, Zbtb7a, Zfp1007l1, Zfp273l-ps1, Znf750 [ReMap, DoRothEA confidence D]; A6JL80, Nfe2, Zkscan1 [HOCOMOCO, ReMap, DoRothEA confidence C]; Fos [JASPAR, PAZAR, DoRothEA confidence C]; Gata1 [ENCODE-proximal]; Hnf4a, Tp53 [PAZAR, ReMap, DoRothEA confidence B]; Lyl1, Tcf3 [ARACNe-GTEx, ReMap, DoRothEA confidence C]; Myod1 [HOCOMOCO, JASPAR, ReMap, DoRothEA confidence C]; Tal1 [ENCODE-proximal, HOCOMOCO, PAZAR, DoRothEA confidence C]